Organism: Amborella trichopoda
Source: PlantRegMap (part 8 of 9)
Method: promoter scan with the factor's binding motif, no further support

Genes with the motif in their promoter, continued:
evm_27.TU.AmTr_v1.0_scaffold00100.23, evm_27.TU.AmTr_v1.0_scaffold00100.30, evm_27.TU.AmTr_v1.0_scaffold00100.36, evm_27.TU.AmTr_v1.0_scaffold00100.37, evm_27.TU.AmTr_v1.0_scaffold00100.38, evm_27.TU.AmTr_v1.0_scaffold00100.39, evm_27.TU.AmTr_v1.0_scaffold00100.40, evm_27.TU.AmTr_v1.0_scaffold00100.41, evm_27.TU.AmTr_v1.0_scaffold00100.42, evm_27.TU.AmTr_v1.0_scaffold00100.43, evm_27.TU.AmTr_v1.0_scaffold00100.44, evm_27.TU.AmTr_v1.0_scaffold00100.45, evm_27.TU.AmTr_v1.0_scaffold00100.47, evm_27.TU.AmTr_v1.0_scaffold00100.52, evm_27.TU.AmTr_v1.0_scaffold00100.53, evm_27.TU.AmTr_v1.0_scaffold00100.54, evm_27.TU.AmTr_v1.0_scaffold00100.56, evm_27.TU.AmTr_v1.0_scaffold00100.57, evm_27.TU.AmTr_v1.0_scaffold00100.59, evm_27.TU.AmTr_v1.0_scaffold00100.62, evm_27.TU.AmTr_v1.0_scaffold00100.65, evm_27.TU.AmTr_v1.0_scaffold00101.103, evm_27.TU.AmTr_v1.0_scaffold00101.105, evm_27.TU.AmTr_v1.0_scaffold00101.115, evm_27.TU.AmTr_v1.0_scaffold00101.121,
evm_27.TU.AmTr_v1.0_scaffold00101.129, evm_27.TU.AmTr_v1.0_scaffold00101.130, evm_27.TU.AmTr_v1.0_scaffold00101.26, evm_27.TU.AmTr_v1.0_scaffold00101.29, evm_27.TU.AmTr_v1.0_scaffold00101.5, evm_27.TU.AmTr_v1.0_scaffold00101.56, evm_27.TU.AmTr_v1.0_scaffold00101.6, evm_27.TU.AmTr_v1.0_scaffold00101.61, evm_27.TU.AmTr_v1.0_scaffold00101.62, evm_27.TU.AmTr_v1.0_scaffold00101.72, evm_27.TU.AmTr_v1.0_scaffold00101.77, evm_27.TU.AmTr_v1.0_scaffold00101.79, evm_27.TU.AmTr_v1.0_scaffold00101.8, evm_27.TU.AmTr_v1.0_scaffold00101.81, evm_27.TU.AmTr_v1.0_scaffold00101.84, evm_27.TU.AmTr_v1.0_scaffold00101.86, evm_27.TU.AmTr_v1.0_scaffold00101.88, evm_27.TU.AmTr_v1.0_scaffold00101.9, evm_27.TU.AmTr_v1.0_scaffold00101.90, evm_27.TU.AmTr_v1.0_scaffold00102.11, evm_27.TU.AmTr_v1.0_scaffold00102.16, evm_27.TU.AmTr_v1.0_scaffold00102.24, evm_27.TU.AmTr_v1.0_scaffold00102.25, evm_27.TU.AmTr_v1.0_scaffold00102.32, evm_27.TU.AmTr_v1.0_scaffold00102.35,
evm_27.TU.AmTr_v1.0_scaffold00102.37, evm_27.TU.AmTr_v1.0_scaffold00102.65, evm_27.TU.AmTr_v1.0_scaffold00102.66, evm_27.TU.AmTr_v1.0_scaffold00102.67, evm_27.TU.AmTr_v1.0_scaffold00102.73, evm_27.TU.AmTr_v1.0_scaffold00102.76, evm_27.TU.AmTr_v1.0_scaffold00102.77, evm_27.TU.AmTr_v1.0_scaffold00102.9, evm_27.TU.AmTr_v1.0_scaffold00103.106, evm_27.TU.AmTr_v1.0_scaffold00103.110, evm_27.TU.AmTr_v1.0_scaffold00103.117, evm_27.TU.AmTr_v1.0_scaffold00103.119, evm_27.TU.AmTr_v1.0_scaffold00103.18, evm_27.TU.AmTr_v1.0_scaffold00103.19, evm_27.TU.AmTr_v1.0_scaffold00103.20, evm_27.TU.AmTr_v1.0_scaffold00103.23, evm_27.TU.AmTr_v1.0_scaffold00103.26, evm_27.TU.AmTr_v1.0_scaffold00103.28, evm_27.TU.AmTr_v1.0_scaffold00103.29, evm_27.TU.AmTr_v1.0_scaffold00103.34, evm_27.TU.AmTr_v1.0_scaffold00103.35, evm_27.TU.AmTr_v1.0_scaffold00103.37, evm_27.TU.AmTr_v1.0_scaffold00103.4, evm_27.TU.AmTr_v1.0_scaffold00103.57, evm_27.TU.AmTr_v1.0_scaffold00103.58,
evm_27.TU.AmTr_v1.0_scaffold00103.64, evm_27.TU.AmTr_v1.0_scaffold00103.66, evm_27.TU.AmTr_v1.0_scaffold00103.68, evm_27.TU.AmTr_v1.0_scaffold00103.71, evm_27.TU.AmTr_v1.0_scaffold00103.75, evm_27.TU.AmTr_v1.0_scaffold00103.88, evm_27.TU.AmTr_v1.0_scaffold00103.95, evm_27.TU.AmTr_v1.0_scaffold00104.16, evm_27.TU.AmTr_v1.0_scaffold00104.22, evm_27.TU.AmTr_v1.0_scaffold00104.27, evm_27.TU.AmTr_v1.0_scaffold00104.35, evm_27.TU.AmTr_v1.0_scaffold00104.36, evm_27.TU.AmTr_v1.0_scaffold00104.37, evm_27.TU.AmTr_v1.0_scaffold00104.41, evm_27.TU.AmTr_v1.0_scaffold00104.47, evm_27.TU.AmTr_v1.0_scaffold00104.49, evm_27.TU.AmTr_v1.0_scaffold00104.51, evm_27.TU.AmTr_v1.0_scaffold00104.53, evm_27.TU.AmTr_v1.0_scaffold00104.59, evm_27.TU.AmTr_v1.0_scaffold00104.67, evm_27.TU.AmTr_v1.0_scaffold00104.68, evm_27.TU.AmTr_v1.0_scaffold00104.7, evm_27.TU.AmTr_v1.0_scaffold00105.11, evm_27.TU.AmTr_v1.0_scaffold00105.12, evm_27.TU.AmTr_v1.0_scaffold00105.13,
evm_27.TU.AmTr_v1.0_scaffold00105.17, evm_27.TU.AmTr_v1.0_scaffold00105.19, evm_27.TU.AmTr_v1.0_scaffold00105.21, evm_27.TU.AmTr_v1.0_scaffold00105.22, evm_27.TU.AmTr_v1.0_scaffold00105.24, evm_27.TU.AmTr_v1.0_scaffold00105.27, evm_27.TU.AmTr_v1.0_scaffold00105.32, evm_27.TU.AmTr_v1.0_scaffold00105.36, evm_27.TU.AmTr_v1.0_scaffold00105.37, evm_27.TU.AmTr_v1.0_scaffold00105.38, evm_27.TU.AmTr_v1.0_scaffold00105.39, evm_27.TU.AmTr_v1.0_scaffold00105.53, evm_27.TU.AmTr_v1.0_scaffold00105.55, evm_27.TU.AmTr_v1.0_scaffold00105.56, evm_27.TU.AmTr_v1.0_scaffold00105.59, evm_27.TU.AmTr_v1.0_scaffold00105.6, evm_27.TU.AmTr_v1.0_scaffold00105.7, evm_27.TU.AmTr_v1.0_scaffold00105.74, evm_27.TU.AmTr_v1.0_scaffold00106.102, evm_27.TU.AmTr_v1.0_scaffold00106.106, evm_27.TU.AmTr_v1.0_scaffold00106.107, evm_27.TU.AmTr_v1.0_scaffold00106.109, evm_27.TU.AmTr_v1.0_scaffold00106.111, evm_27.TU.AmTr_v1.0_scaffold00106.113, evm_27.TU.AmTr_v1.0_scaffold00106.115,
evm_27.TU.AmTr_v1.0_scaffold00106.128, evm_27.TU.AmTr_v1.0_scaffold00106.131, evm_27.TU.AmTr_v1.0_scaffold00106.19, evm_27.TU.AmTr_v1.0_scaffold00106.20, evm_27.TU.AmTr_v1.0_scaffold00106.28, evm_27.TU.AmTr_v1.0_scaffold00106.30, evm_27.TU.AmTr_v1.0_scaffold00106.32, evm_27.TU.AmTr_v1.0_scaffold00106.33, evm_27.TU.AmTr_v1.0_scaffold00106.34, evm_27.TU.AmTr_v1.0_scaffold00106.35, evm_27.TU.AmTr_v1.0_scaffold00106.36, evm_27.TU.AmTr_v1.0_scaffold00106.41, evm_27.TU.AmTr_v1.0_scaffold00106.43, evm_27.TU.AmTr_v1.0_scaffold00106.48, evm_27.TU.AmTr_v1.0_scaffold00106.49, evm_27.TU.AmTr_v1.0_scaffold00106.53, evm_27.TU.AmTr_v1.0_scaffold00106.58, evm_27.TU.AmTr_v1.0_scaffold00106.59, evm_27.TU.AmTr_v1.0_scaffold00106.65, evm_27.TU.AmTr_v1.0_scaffold00106.71, evm_27.TU.AmTr_v1.0_scaffold00106.74, evm_27.TU.AmTr_v1.0_scaffold00106.75, evm_27.TU.AmTr_v1.0_scaffold00106.83, evm_27.TU.AmTr_v1.0_scaffold00106.88, evm_27.TU.AmTr_v1.0_scaffold00106.89,
evm_27.TU.AmTr_v1.0_scaffold00106.90, evm_27.TU.AmTr_v1.0_scaffold00106.92, evm_27.TU.AmTr_v1.0_scaffold00106.94, evm_27.TU.AmTr_v1.0_scaffold00106.95, evm_27.TU.AmTr_v1.0_scaffold00106.97, evm_27.TU.AmTr_v1.0_scaffold00106.98, evm_27.TU.AmTr_v1.0_scaffold00107.1, evm_27.TU.AmTr_v1.0_scaffold00107.15, evm_27.TU.AmTr_v1.0_scaffold00107.19, evm_27.TU.AmTr_v1.0_scaffold00107.20, evm_27.TU.AmTr_v1.0_scaffold00107.24, evm_27.TU.AmTr_v1.0_scaffold00107.26, evm_27.TU.AmTr_v1.0_scaffold00107.28, evm_27.TU.AmTr_v1.0_scaffold00107.33, evm_27.TU.AmTr_v1.0_scaffold00107.37, evm_27.TU.AmTr_v1.0_scaffold00107.45, evm_27.TU.AmTr_v1.0_scaffold00107.7, evm_27.TU.AmTr_v1.0_scaffold00108.10, evm_27.TU.AmTr_v1.0_scaffold00108.19, evm_27.TU.AmTr_v1.0_scaffold00108.22, evm_27.TU.AmTr_v1.0_scaffold00108.23, evm_27.TU.AmTr_v1.0_scaffold00108.25, evm_27.TU.AmTr_v1.0_scaffold00108.26, evm_27.TU.AmTr_v1.0_scaffold00108.28, evm_27.TU.AmTr_v1.0_scaffold00108.36,
evm_27.TU.AmTr_v1.0_scaffold00108.5, evm_27.TU.AmTr_v1.0_scaffold00108.50, evm_27.TU.AmTr_v1.0_scaffold00108.6, evm_27.TU.AmTr_v1.0_scaffold00109.1, evm_27.TU.AmTr_v1.0_scaffold00109.11, evm_27.TU.AmTr_v1.0_scaffold00109.117, evm_27.TU.AmTr_v1.0_scaffold00109.13, evm_27.TU.AmTr_v1.0_scaffold00109.132, evm_27.TU.AmTr_v1.0_scaffold00109.133, evm_27.TU.AmTr_v1.0_scaffold00109.134, evm_27.TU.AmTr_v1.0_scaffold00109.139, evm_27.TU.AmTr_v1.0_scaffold00109.140, evm_27.TU.AmTr_v1.0_scaffold00109.143, evm_27.TU.AmTr_v1.0_scaffold00109.15, evm_27.TU.AmTr_v1.0_scaffold00109.165, evm_27.TU.AmTr_v1.0_scaffold00109.17, evm_27.TU.AmTr_v1.0_scaffold00109.18, evm_27.TU.AmTr_v1.0_scaffold00109.21, evm_27.TU.AmTr_v1.0_scaffold00109.22, evm_27.TU.AmTr_v1.0_scaffold00109.24, evm_27.TU.AmTr_v1.0_scaffold00109.25, evm_27.TU.AmTr_v1.0_scaffold00109.28, evm_27.TU.AmTr_v1.0_scaffold00109.37, evm_27.TU.AmTr_v1.0_scaffold00109.38, evm_27.TU.AmTr_v1.0_scaffold00109.5,
evm_27.TU.AmTr_v1.0_scaffold00109.50, evm_27.TU.AmTr_v1.0_scaffold00109.56, evm_27.TU.AmTr_v1.0_scaffold00109.58, evm_27.TU.AmTr_v1.0_scaffold00109.6, evm_27.TU.AmTr_v1.0_scaffold00109.7, evm_27.TU.AmTr_v1.0_scaffold00109.70, evm_27.TU.AmTr_v1.0_scaffold00109.82, evm_27.TU.AmTr_v1.0_scaffold00109.83, evm_27.TU.AmTr_v1.0_scaffold00109.87, evm_27.TU.AmTr_v1.0_scaffold00109.88, evm_27.TU.AmTr_v1.0_scaffold00109.91, evm_27.TU.AmTr_v1.0_scaffold00109.92, evm_27.TU.AmTr_v1.0_scaffold00110.10, evm_27.TU.AmTr_v1.0_scaffold00110.104, evm_27.TU.AmTr_v1.0_scaffold00110.113, evm_27.TU.AmTr_v1.0_scaffold00110.116, evm_27.TU.AmTr_v1.0_scaffold00110.117, evm_27.TU.AmTr_v1.0_scaffold00110.125, evm_27.TU.AmTr_v1.0_scaffold00110.128, evm_27.TU.AmTr_v1.0_scaffold00110.129, evm_27.TU.AmTr_v1.0_scaffold00110.13, evm_27.TU.AmTr_v1.0_scaffold00110.14, evm_27.TU.AmTr_v1.0_scaffold00110.2, evm_27.TU.AmTr_v1.0_scaffold00110.25, evm_27.TU.AmTr_v1.0_scaffold00110.3,
evm_27.TU.AmTr_v1.0_scaffold00110.30, evm_27.TU.AmTr_v1.0_scaffold00110.31, evm_27.TU.AmTr_v1.0_scaffold00110.32, evm_27.TU.AmTr_v1.0_scaffold00110.46, evm_27.TU.AmTr_v1.0_scaffold00110.47, evm_27.TU.AmTr_v1.0_scaffold00110.49, evm_27.TU.AmTr_v1.0_scaffold00110.55, evm_27.TU.AmTr_v1.0_scaffold00110.57, evm_27.TU.AmTr_v1.0_scaffold00110.59, evm_27.TU.AmTr_v1.0_scaffold00110.66, evm_27.TU.AmTr_v1.0_scaffold00110.68, evm_27.TU.AmTr_v1.0_scaffold00110.7, evm_27.TU.AmTr_v1.0_scaffold00110.71, evm_27.TU.AmTr_v1.0_scaffold00110.8, evm_27.TU.AmTr_v1.0_scaffold00110.83, evm_27.TU.AmTr_v1.0_scaffold00110.84, evm_27.TU.AmTr_v1.0_scaffold00110.86, evm_27.TU.AmTr_v1.0_scaffold00110.88, evm_27.TU.AmTr_v1.0_scaffold00110.92, evm_27.TU.AmTr_v1.0_scaffold00110.97, evm_27.TU.AmTr_v1.0_scaffold00110.98, evm_27.TU.AmTr_v1.0_scaffold00111.101, evm_27.TU.AmTr_v1.0_scaffold00111.103, evm_27.TU.AmTr_v1.0_scaffold00111.104, evm_27.TU.AmTr_v1.0_scaffold00111.105,
evm_27.TU.AmTr_v1.0_scaffold00111.11, evm_27.TU.AmTr_v1.0_scaffold00111.110, evm_27.TU.AmTr_v1.0_scaffold00111.114, evm_27.TU.AmTr_v1.0_scaffold00111.115, evm_27.TU.AmTr_v1.0_scaffold00111.119, evm_27.TU.AmTr_v1.0_scaffold00111.123, evm_27.TU.AmTr_v1.0_scaffold00111.126, evm_27.TU.AmTr_v1.0_scaffold00111.128, evm_27.TU.AmTr_v1.0_scaffold00111.131, evm_27.TU.AmTr_v1.0_scaffold00111.2, evm_27.TU.AmTr_v1.0_scaffold00111.20, evm_27.TU.AmTr_v1.0_scaffold00111.21, evm_27.TU.AmTr_v1.0_scaffold00111.25, evm_27.TU.AmTr_v1.0_scaffold00111.29, evm_27.TU.AmTr_v1.0_scaffold00111.36, evm_27.TU.AmTr_v1.0_scaffold00111.44, evm_27.TU.AmTr_v1.0_scaffold00111.48, evm_27.TU.AmTr_v1.0_scaffold00111.5, evm_27.TU.AmTr_v1.0_scaffold00111.50, evm_27.TU.AmTr_v1.0_scaffold00111.51, evm_27.TU.AmTr_v1.0_scaffold00111.61, evm_27.TU.AmTr_v1.0_scaffold00111.62, evm_27.TU.AmTr_v1.0_scaffold00111.69, evm_27.TU.AmTr_v1.0_scaffold00111.71, evm_27.TU.AmTr_v1.0_scaffold00111.72,
evm_27.TU.AmTr_v1.0_scaffold00111.75, evm_27.TU.AmTr_v1.0_scaffold00111.78, evm_27.TU.AmTr_v1.0_scaffold00111.85, evm_27.TU.AmTr_v1.0_scaffold00111.86, evm_27.TU.AmTr_v1.0_scaffold00111.88, evm_27.TU.AmTr_v1.0_scaffold00111.92, evm_27.TU.AmTr_v1.0_scaffold00111.94, evm_27.TU.AmTr_v1.0_scaffold00112.1, evm_27.TU.AmTr_v1.0_scaffold00112.12, evm_27.TU.AmTr_v1.0_scaffold00112.2, evm_27.TU.AmTr_v1.0_scaffold00112.3, evm_27.TU.AmTr_v1.0_scaffold00112.30, evm_27.TU.AmTr_v1.0_scaffold00112.31, evm_27.TU.AmTr_v1.0_scaffold00112.39, evm_27.TU.AmTr_v1.0_scaffold00112.4, evm_27.TU.AmTr_v1.0_scaffold00112.40, evm_27.TU.AmTr_v1.0_scaffold00112.9, evm_27.TU.AmTr_v1.0_scaffold00113.10, evm_27.TU.AmTr_v1.0_scaffold00113.15, evm_27.TU.AmTr_v1.0_scaffold00113.19, evm_27.TU.AmTr_v1.0_scaffold00113.27, evm_27.TU.AmTr_v1.0_scaffold00113.33, evm_27.TU.AmTr_v1.0_scaffold00113.9, evm_27.TU.AmTr_v1.0_scaffold00114.11, evm_27.TU.AmTr_v1.0_scaffold00114.12,
evm_27.TU.AmTr_v1.0_scaffold00114.14, evm_27.TU.AmTr_v1.0_scaffold00114.15, evm_27.TU.AmTr_v1.0_scaffold00114.17, evm_27.TU.AmTr_v1.0_scaffold00114.2, evm_27.TU.AmTr_v1.0_scaffold00114.22, evm_27.TU.AmTr_v1.0_scaffold00114.25, evm_27.TU.AmTr_v1.0_scaffold00114.28, evm_27.TU.AmTr_v1.0_scaffold00114.34, evm_27.TU.AmTr_v1.0_scaffold00114.37, evm_27.TU.AmTr_v1.0_scaffold00114.4, evm_27.TU.AmTr_v1.0_scaffold00114.42, evm_27.TU.AmTr_v1.0_scaffold00114.52, evm_27.TU.AmTr_v1.0_scaffold00114.57, evm_27.TU.AmTr_v1.0_scaffold00114.60, evm_27.TU.AmTr_v1.0_scaffold00114.65, evm_27.TU.AmTr_v1.0_scaffold00114.66, evm_27.TU.AmTr_v1.0_scaffold00115.19, evm_27.TU.AmTr_v1.0_scaffold00115.2, evm_27.TU.AmTr_v1.0_scaffold00115.22, evm_27.TU.AmTr_v1.0_scaffold00115.24, evm_27.TU.AmTr_v1.0_scaffold00115.4, evm_27.TU.AmTr_v1.0_scaffold00115.5, evm_27.TU.AmTr_v1.0_scaffold00115.7, evm_27.TU.AmTr_v1.0_scaffold00115.9, evm_27.TU.AmTr_v1.0_scaffold00116.16,
evm_27.TU.AmTr_v1.0_scaffold00116.19, evm_27.TU.AmTr_v1.0_scaffold00116.24, evm_27.TU.AmTr_v1.0_scaffold00116.26, evm_27.TU.AmTr_v1.0_scaffold00116.38, evm_27.TU.AmTr_v1.0_scaffold00116.45, evm_27.TU.AmTr_v1.0_scaffold00116.48, evm_27.TU.AmTr_v1.0_scaffold00117.17, evm_27.TU.AmTr_v1.0_scaffold00117.2, evm_27.TU.AmTr_v1.0_scaffold00117.21, evm_27.TU.AmTr_v1.0_scaffold00117.22, evm_27.TU.AmTr_v1.0_scaffold00117.24, evm_27.TU.AmTr_v1.0_scaffold00117.29, evm_27.TU.AmTr_v1.0_scaffold00117.3, evm_27.TU.AmTr_v1.0_scaffold00117.31, evm_27.TU.AmTr_v1.0_scaffold00117.39, evm_27.TU.AmTr_v1.0_scaffold00117.4, evm_27.TU.AmTr_v1.0_scaffold00117.42, evm_27.TU.AmTr_v1.0_scaffold00117.45, evm_27.TU.AmTr_v1.0_scaffold00117.5, evm_27.TU.AmTr_v1.0_scaffold00117.51, evm_27.TU.AmTr_v1.0_scaffold00117.56, evm_27.TU.AmTr_v1.0_scaffold00117.6, evm_27.TU.AmTr_v1.0_scaffold00117.66, evm_27.TU.AmTr_v1.0_scaffold00117.7, evm_27.TU.AmTr_v1.0_scaffold00118.11,
evm_27.TU.AmTr_v1.0_scaffold00118.16, evm_27.TU.AmTr_v1.0_scaffold00118.18, evm_27.TU.AmTr_v1.0_scaffold00118.23, evm_27.TU.AmTr_v1.0_scaffold00118.24, evm_27.TU.AmTr_v1.0_scaffold00118.26, evm_27.TU.AmTr_v1.0_scaffold00118.3, evm_27.TU.AmTr_v1.0_scaffold00118.6, evm_27.TU.AmTr_v1.0_scaffold00119.107, evm_27.TU.AmTr_v1.0_scaffold00119.11, evm_27.TU.AmTr_v1.0_scaffold00119.12, evm_27.TU.AmTr_v1.0_scaffold00119.17, evm_27.TU.AmTr_v1.0_scaffold00119.23, evm_27.TU.AmTr_v1.0_scaffold00119.29, evm_27.TU.AmTr_v1.0_scaffold00119.30, evm_27.TU.AmTr_v1.0_scaffold00119.31, evm_27.TU.AmTr_v1.0_scaffold00119.32, evm_27.TU.AmTr_v1.0_scaffold00119.33, evm_27.TU.AmTr_v1.0_scaffold00119.34, evm_27.TU.AmTr_v1.0_scaffold00119.39, evm_27.TU.AmTr_v1.0_scaffold00119.41, evm_27.TU.AmTr_v1.0_scaffold00119.43, evm_27.TU.AmTr_v1.0_scaffold00119.44, evm_27.TU.AmTr_v1.0_scaffold00119.45, evm_27.TU.AmTr_v1.0_scaffold00119.5, evm_27.TU.AmTr_v1.0_scaffold00119.52,
evm_27.TU.AmTr_v1.0_scaffold00119.55, evm_27.TU.AmTr_v1.0_scaffold00119.58, evm_27.TU.AmTr_v1.0_scaffold00119.64, evm_27.TU.AmTr_v1.0_scaffold00119.65, evm_27.TU.AmTr_v1.0_scaffold00119.67, evm_27.TU.AmTr_v1.0_scaffold00119.71, evm_27.TU.AmTr_v1.0_scaffold00119.72, evm_27.TU.AmTr_v1.0_scaffold00119.76, evm_27.TU.AmTr_v1.0_scaffold00119.80, evm_27.TU.AmTr_v1.0_scaffold00119.83, evm_27.TU.AmTr_v1.0_scaffold00119.86, evm_27.TU.AmTr_v1.0_scaffold00119.9, evm_27.TU.AmTr_v1.0_scaffold00119.91, evm_27.TU.AmTr_v1.0_scaffold00119.95, evm_27.TU.AmTr_v1.0_scaffold00119.98, evm_27.TU.AmTr_v1.0_scaffold00120.13, evm_27.TU.AmTr_v1.0_scaffold00120.17, evm_27.TU.AmTr_v1.0_scaffold00120.21, evm_27.TU.AmTr_v1.0_scaffold00120.3, evm_27.TU.AmTr_v1.0_scaffold00120.31, evm_27.TU.AmTr_v1.0_scaffold00120.33, evm_27.TU.AmTr_v1.0_scaffold00120.39, evm_27.TU.AmTr_v1.0_scaffold00120.46, evm_27.TU.AmTr_v1.0_scaffold00120.47, evm_27.TU.AmTr_v1.0_scaffold00120.51,
evm_27.TU.AmTr_v1.0_scaffold00120.53, evm_27.TU.AmTr_v1.0_scaffold00120.56, evm_27.TU.AmTr_v1.0_scaffold00120.61, evm_27.TU.AmTr_v1.0_scaffold00121.11, evm_27.TU.AmTr_v1.0_scaffold00121.17, evm_27.TU.AmTr_v1.0_scaffold00121.19, evm_27.TU.AmTr_v1.0_scaffold00121.21, evm_27.TU.AmTr_v1.0_scaffold00121.24, evm_27.TU.AmTr_v1.0_scaffold00121.30, evm_27.TU.AmTr_v1.0_scaffold00121.33, evm_27.TU.AmTr_v1.0_scaffold00121.35, evm_27.TU.AmTr_v1.0_scaffold00121.4, evm_27.TU.AmTr_v1.0_scaffold00121.40, evm_27.TU.AmTr_v1.0_scaffold00121.5, evm_27.TU.AmTr_v1.0_scaffold00121.7, evm_27.TU.AmTr_v1.0_scaffold00122.13, evm_27.TU.AmTr_v1.0_scaffold00122.20, evm_27.TU.AmTr_v1.0_scaffold00122.21, evm_27.TU.AmTr_v1.0_scaffold00122.30, evm_27.TU.AmTr_v1.0_scaffold00122.31, evm_27.TU.AmTr_v1.0_scaffold00122.33, evm_27.TU.AmTr_v1.0_scaffold00122.34, evm_27.TU.AmTr_v1.0_scaffold00122.35, evm_27.TU.AmTr_v1.0_scaffold00122.39, evm_27.TU.AmTr_v1.0_scaffold00122.49,
evm_27.TU.AmTr_v1.0_scaffold00122.50, evm_27.TU.AmTr_v1.0_scaffold00122.52, evm_27.TU.AmTr_v1.0_scaffold00122.54, evm_27.TU.AmTr_v1.0_scaffold00122.60, evm_27.TU.AmTr_v1.0_scaffold00123.11, evm_27.TU.AmTr_v1.0_scaffold00123.12, evm_27.TU.AmTr_v1.0_scaffold00123.8, evm_27.TU.AmTr_v1.0_scaffold00124.19, evm_27.TU.AmTr_v1.0_scaffold00124.20, evm_27.TU.AmTr_v1.0_scaffold00124.21, evm_27.TU.AmTr_v1.0_scaffold00124.24, evm_27.TU.AmTr_v1.0_scaffold00124.25, evm_27.TU.AmTr_v1.0_scaffold00124.27, evm_27.TU.AmTr_v1.0_scaffold00124.3, evm_27.TU.AmTr_v1.0_scaffold00124.4, evm_27.TU.AmTr_v1.0_scaffold00124.5, evm_27.TU.AmTr_v1.0_scaffold00124.6, evm_27.TU.AmTr_v1.0_scaffold00124.8, evm_27.TU.AmTr_v1.0_scaffold00125.16, evm_27.TU.AmTr_v1.0_scaffold00125.18, evm_27.TU.AmTr_v1.0_scaffold00125.2, evm_27.TU.AmTr_v1.0_scaffold00125.27, evm_27.TU.AmTr_v1.0_scaffold00125.28, evm_27.TU.AmTr_v1.0_scaffold00125.29, evm_27.TU.AmTr_v1.0_scaffold00125.30,
evm_27.TU.AmTr_v1.0_scaffold00125.32, evm_27.TU.AmTr_v1.0_scaffold00125.4, evm_27.TU.AmTr_v1.0_scaffold00125.5, evm_27.TU.AmTr_v1.0_scaffold00125.7, evm_27.TU.AmTr_v1.0_scaffold00125.8, evm_27.TU.AmTr_v1.0_scaffold00126.1, evm_27.TU.AmTr_v1.0_scaffold00126.15, evm_27.TU.AmTr_v1.0_scaffold00126.18, evm_27.TU.AmTr_v1.0_scaffold00126.2, evm_27.TU.AmTr_v1.0_scaffold00126.23, evm_27.TU.AmTr_v1.0_scaffold00126.30, evm_27.TU.AmTr_v1.0_scaffold00126.43, evm_27.TU.AmTr_v1.0_scaffold00126.45, evm_27.TU.AmTr_v1.0_scaffold00126.47, evm_27.TU.AmTr_v1.0_scaffold00126.5, evm_27.TU.AmTr_v1.0_scaffold00126.52, evm_27.TU.AmTr_v1.0_scaffold00126.54, evm_27.TU.AmTr_v1.0_scaffold00126.6, evm_27.TU.AmTr_v1.0_scaffold00126.63, evm_27.TU.AmTr_v1.0_scaffold00126.65, evm_27.TU.AmTr_v1.0_scaffold00126.66, evm_27.TU.AmTr_v1.0_scaffold00126.7, evm_27.TU.AmTr_v1.0_scaffold00126.8, evm_27.TU.AmTr_v1.0_scaffold00126.9, evm_27.TU.AmTr_v1.0_scaffold00127.10,
evm_27.TU.AmTr_v1.0_scaffold00127.12, evm_27.TU.AmTr_v1.0_scaffold00127.13, evm_27.TU.AmTr_v1.0_scaffold00127.15, evm_27.TU.AmTr_v1.0_scaffold00127.21, evm_27.TU.AmTr_v1.0_scaffold00127.25, evm_27.TU.AmTr_v1.0_scaffold00127.26, evm_27.TU.AmTr_v1.0_scaffold00127.30, evm_27.TU.AmTr_v1.0_scaffold00127.4, evm_27.TU.AmTr_v1.0_scaffold00127.7, evm_27.TU.AmTr_v1.0_scaffold00127.8, evm_27.TU.AmTr_v1.0_scaffold00127.9, evm_27.TU.AmTr_v1.0_scaffold00128.1, evm_27.TU.AmTr_v1.0_scaffold00128.15, evm_27.TU.AmTr_v1.0_scaffold00128.18, evm_27.TU.AmTr_v1.0_scaffold00128.2, evm_27.TU.AmTr_v1.0_scaffold00128.23, evm_27.TU.AmTr_v1.0_scaffold00128.24, evm_27.TU.AmTr_v1.0_scaffold00128.25, evm_27.TU.AmTr_v1.0_scaffold00128.26, evm_27.TU.AmTr_v1.0_scaffold00128.28, evm_27.TU.AmTr_v1.0_scaffold00128.35, evm_27.TU.AmTr_v1.0_scaffold00128.36, evm_27.TU.AmTr_v1.0_scaffold00128.38, evm_27.TU.AmTr_v1.0_scaffold00128.4, evm_27.TU.AmTr_v1.0_scaffold00128.41,
evm_27.TU.AmTr_v1.0_scaffold00128.7, evm_27.TU.AmTr_v1.0_scaffold00129.103, evm_27.TU.AmTr_v1.0_scaffold00129.11, evm_27.TU.AmTr_v1.0_scaffold00129.20, evm_27.TU.AmTr_v1.0_scaffold00129.21, evm_27.TU.AmTr_v1.0_scaffold00129.22, evm_27.TU.AmTr_v1.0_scaffold00129.28, evm_27.TU.AmTr_v1.0_scaffold00129.31, evm_27.TU.AmTr_v1.0_scaffold00129.32, evm_27.TU.AmTr_v1.0_scaffold00129.39, evm_27.TU.AmTr_v1.0_scaffold00129.42, evm_27.TU.AmTr_v1.0_scaffold00129.49, evm_27.TU.AmTr_v1.0_scaffold00129.5, evm_27.TU.AmTr_v1.0_scaffold00129.50, evm_27.TU.AmTr_v1.0_scaffold00129.52, evm_27.TU.AmTr_v1.0_scaffold00129.53, evm_27.TU.AmTr_v1.0_scaffold00129.64, evm_27.TU.AmTr_v1.0_scaffold00129.66, evm_27.TU.AmTr_v1.0_scaffold00129.68, evm_27.TU.AmTr_v1.0_scaffold00129.69, evm_27.TU.AmTr_v1.0_scaffold00129.7, evm_27.TU.AmTr_v1.0_scaffold00129.70, evm_27.TU.AmTr_v1.0_scaffold00129.74, evm_27.TU.AmTr_v1.0_scaffold00129.76, evm_27.TU.AmTr_v1.0_scaffold00129.79,
evm_27.TU.AmTr_v1.0_scaffold00129.83, evm_27.TU.AmTr_v1.0_scaffold00129.88, evm_27.TU.AmTr_v1.0_scaffold00129.92, evm_27.TU.AmTr_v1.0_scaffold00130.1, evm_27.TU.AmTr_v1.0_scaffold00130.12, evm_27.TU.AmTr_v1.0_scaffold00130.16, evm_27.TU.AmTr_v1.0_scaffold00130.17, evm_27.TU.AmTr_v1.0_scaffold00130.18, evm_27.TU.AmTr_v1.0_scaffold00130.22, evm_27.TU.AmTr_v1.0_scaffold00130.23, evm_27.TU.AmTr_v1.0_scaffold00130.41, evm_27.TU.AmTr_v1.0_scaffold00130.42, evm_27.TU.AmTr_v1.0_scaffold00130.43, evm_27.TU.AmTr_v1.0_scaffold00130.46, evm_27.TU.AmTr_v1.0_scaffold00130.51, evm_27.TU.AmTr_v1.0_scaffold00130.57, evm_27.TU.AmTr_v1.0_scaffold00130.58, evm_27.TU.AmTr_v1.0_scaffold00130.62, evm_27.TU.AmTr_v1.0_scaffold00130.64, evm_27.TU.AmTr_v1.0_scaffold00131.15, evm_27.TU.AmTr_v1.0_scaffold00131.16, evm_27.TU.AmTr_v1.0_scaffold00131.28, evm_27.TU.AmTr_v1.0_scaffold00131.29, evm_27.TU.AmTr_v1.0_scaffold00131.32, evm_27.TU.AmTr_v1.0_scaffold00131.33,
evm_27.TU.AmTr_v1.0_scaffold00131.39, evm_27.TU.AmTr_v1.0_scaffold00131.4, evm_27.TU.AmTr_v1.0_scaffold00131.40, evm_27.TU.AmTr_v1.0_scaffold00131.47, evm_27.TU.AmTr_v1.0_scaffold00131.57, evm_27.TU.AmTr_v1.0_scaffold00131.61, evm_27.TU.AmTr_v1.0_scaffold00131.67, evm_27.TU.AmTr_v1.0_scaffold00131.74, evm_27.TU.AmTr_v1.0_scaffold00131.75, evm_27.TU.AmTr_v1.0_scaffold00131.77, evm_27.TU.AmTr_v1.0_scaffold00131.79, evm_27.TU.AmTr_v1.0_scaffold00131.80, evm_27.TU.AmTr_v1.0_scaffold00131.81, evm_27.TU.AmTr_v1.0_scaffold00131.83, evm_27.TU.AmTr_v1.0_scaffold00132.1, evm_27.TU.AmTr_v1.0_scaffold00132.10, evm_27.TU.AmTr_v1.0_scaffold00132.20, evm_27.TU.AmTr_v1.0_scaffold00132.22, evm_27.TU.AmTr_v1.0_scaffold00132.24, evm_27.TU.AmTr_v1.0_scaffold00132.25, evm_27.TU.AmTr_v1.0_scaffold00132.26, evm_27.TU.AmTr_v1.0_scaffold00132.28, evm_27.TU.AmTr_v1.0_scaffold00132.31, evm_27.TU.AmTr_v1.0_scaffold00132.4, evm_27.TU.AmTr_v1.0_scaffold00132.6,
evm_27.TU.AmTr_v1.0_scaffold00132.9, evm_27.TU.AmTr_v1.0_scaffold00133.10, evm_27.TU.AmTr_v1.0_scaffold00133.11, evm_27.TU.AmTr_v1.0_scaffold00133.12, evm_27.TU.AmTr_v1.0_scaffold00133.15, evm_27.TU.AmTr_v1.0_scaffold00133.16, evm_27.TU.AmTr_v1.0_scaffold00133.17, evm_27.TU.AmTr_v1.0_scaffold00133.20, evm_27.TU.AmTr_v1.0_scaffold00133.21, evm_27.TU.AmTr_v1.0_scaffold00133.22, evm_27.TU.AmTr_v1.0_scaffold00133.27, evm_27.TU.AmTr_v1.0_scaffold00133.30, evm_27.TU.AmTr_v1.0_scaffold00133.32, evm_27.TU.AmTr_v1.0_scaffold00133.33, evm_27.TU.AmTr_v1.0_scaffold00133.37, evm_27.TU.AmTr_v1.0_scaffold00133.47, evm_27.TU.AmTr_v1.0_scaffold00133.49, evm_27.TU.AmTr_v1.0_scaffold00133.54, evm_27.TU.AmTr_v1.0_scaffold00133.57, evm_27.TU.AmTr_v1.0_scaffold00133.61, evm_27.TU.AmTr_v1.0_scaffold00133.7, evm_27.TU.AmTr_v1.0_scaffold00133.9, evm_27.TU.AmTr_v1.0_scaffold00134.1, evm_27.TU.AmTr_v1.0_scaffold00134.13, evm_27.TU.AmTr_v1.0_scaffold00134.14,
evm_27.TU.AmTr_v1.0_scaffold00134.21, evm_27.TU.AmTr_v1.0_scaffold00134.23, evm_27.TU.AmTr_v1.0_scaffold00134.29, evm_27.TU.AmTr_v1.0_scaffold00134.32, evm_27.TU.AmTr_v1.0_scaffold00134.33, evm_27.TU.AmTr_v1.0_scaffold00134.34, evm_27.TU.AmTr_v1.0_scaffold00134.36, evm_27.TU.AmTr_v1.0_scaffold00134.37, evm_27.TU.AmTr_v1.0_scaffold00134.39, evm_27.TU.AmTr_v1.0_scaffold00134.40, evm_27.TU.AmTr_v1.0_scaffold00134.5, evm_27.TU.AmTr_v1.0_scaffold00134.7, evm_27.TU.AmTr_v1.0_scaffold00135.10, evm_27.TU.AmTr_v1.0_scaffold00135.11, evm_27.TU.AmTr_v1.0_scaffold00135.16, evm_27.TU.AmTr_v1.0_scaffold00135.17, evm_27.TU.AmTr_v1.0_scaffold00135.2, evm_27.TU.AmTr_v1.0_scaffold00135.22, evm_27.TU.AmTr_v1.0_scaffold00135.23, evm_27.TU.AmTr_v1.0_scaffold00135.27, evm_27.TU.AmTr_v1.0_scaffold00135.29, evm_27.TU.AmTr_v1.0_scaffold00135.3, evm_27.TU.AmTr_v1.0_scaffold00135.30, evm_27.TU.AmTr_v1.0_scaffold00135.35, evm_27.TU.AmTr_v1.0_scaffold00135.39,
evm_27.TU.AmTr_v1.0_scaffold00135.40, evm_27.TU.AmTr_v1.0_scaffold00135.41, evm_27.TU.AmTr_v1.0_scaffold00135.43, evm_27.TU.AmTr_v1.0_scaffold00135.44, evm_27.TU.AmTr_v1.0_scaffold00135.46, evm_27.TU.AmTr_v1.0_scaffold00135.47, evm_27.TU.AmTr_v1.0_scaffold00135.55, evm_27.TU.AmTr_v1.0_scaffold00135.56, evm_27.TU.AmTr_v1.0_scaffold00135.58, evm_27.TU.AmTr_v1.0_scaffold00135.60, evm_27.TU.AmTr_v1.0_scaffold00135.63, evm_27.TU.AmTr_v1.0_scaffold00135.65, evm_27.TU.AmTr_v1.0_scaffold00135.68, evm_27.TU.AmTr_v1.0_scaffold00135.7, evm_27.TU.AmTr_v1.0_scaffold00135.8, evm_27.TU.AmTr_v1.0_scaffold00136.12, evm_27.TU.AmTr_v1.0_scaffold00136.15, evm_27.TU.AmTr_v1.0_scaffold00136.16, evm_27.TU.AmTr_v1.0_scaffold00136.2, evm_27.TU.AmTr_v1.0_scaffold00136.21, evm_27.TU.AmTr_v1.0_scaffold00136.22, evm_27.TU.AmTr_v1.0_scaffold00136.23, evm_27.TU.AmTr_v1.0_scaffold00136.27, evm_27.TU.AmTr_v1.0_scaffold00136.33, evm_27.TU.AmTr_v1.0_scaffold00136.39,
evm_27.TU.AmTr_v1.0_scaffold00136.40, evm_27.TU.AmTr_v1.0_scaffold00136.42, evm_27.TU.AmTr_v1.0_scaffold00136.43, evm_27.TU.AmTr_v1.0_scaffold00136.49, evm_27.TU.AmTr_v1.0_scaffold00136.5, evm_27.TU.AmTr_v1.0_scaffold00136.50, evm_27.TU.AmTr_v1.0_scaffold00136.51, evm_27.TU.AmTr_v1.0_scaffold00136.58, evm_27.TU.AmTr_v1.0_scaffold00136.6, evm_27.TU.AmTr_v1.0_scaffold00136.61, evm_27.TU.AmTr_v1.0_scaffold00136.62, evm_27.TU.AmTr_v1.0_scaffold00136.9, evm_27.TU.AmTr_v1.0_scaffold00137.10, evm_27.TU.AmTr_v1.0_scaffold00137.12, evm_27.TU.AmTr_v1.0_scaffold00137.14, evm_27.TU.AmTr_v1.0_scaffold00137.16, evm_27.TU.AmTr_v1.0_scaffold00137.18, evm_27.TU.AmTr_v1.0_scaffold00137.23, evm_27.TU.AmTr_v1.0_scaffold00137.29, evm_27.TU.AmTr_v1.0_scaffold00137.30, evm_27.TU.AmTr_v1.0_scaffold00137.35, evm_27.TU.AmTr_v1.0_scaffold00137.36, evm_27.TU.AmTr_v1.0_scaffold00137.41, evm_27.TU.AmTr_v1.0_scaffold00137.46, evm_27.TU.AmTr_v1.0_scaffold00137.53,
evm_27.TU.AmTr_v1.0_scaffold00137.62, evm_27.TU.AmTr_v1.0_scaffold00138.11, evm_27.TU.AmTr_v1.0_scaffold00138.12, evm_27.TU.AmTr_v1.0_scaffold00138.13, evm_27.TU.AmTr_v1.0_scaffold00138.14, evm_27.TU.AmTr_v1.0_scaffold00138.18, evm_27.TU.AmTr_v1.0_scaffold00138.21, evm_27.TU.AmTr_v1.0_scaffold00138.22, evm_27.TU.AmTr_v1.0_scaffold00138.27, evm_27.TU.AmTr_v1.0_scaffold00138.31, evm_27.TU.AmTr_v1.0_scaffold00138.45, evm_27.TU.AmTr_v1.0_scaffold00138.46, evm_27.TU.AmTr_v1.0_scaffold00138.6, evm_27.TU.AmTr_v1.0_scaffold00138.9, evm_27.TU.AmTr_v1.0_scaffold00139.13, evm_27.TU.AmTr_v1.0_scaffold00139.15, evm_27.TU.AmTr_v1.0_scaffold00139.17, evm_27.TU.AmTr_v1.0_scaffold00139.3, evm_27.TU.AmTr_v1.0_scaffold00140.12, evm_27.TU.AmTr_v1.0_scaffold00140.2, evm_27.TU.AmTr_v1.0_scaffold00140.23, evm_27.TU.AmTr_v1.0_scaffold00140.25, evm_27.TU.AmTr_v1.0_scaffold00140.26, evm_27.TU.AmTr_v1.0_scaffold00140.28, evm_27.TU.AmTr_v1.0_scaffold00140.3,
evm_27.TU.AmTr_v1.0_scaffold00140.31, evm_27.TU.AmTr_v1.0_scaffold00140.32, evm_27.TU.AmTr_v1.0_scaffold00140.35, evm_27.TU.AmTr_v1.0_scaffold00140.38, evm_27.TU.AmTr_v1.0_scaffold00140.45, evm_27.TU.AmTr_v1.0_scaffold00140.5, evm_27.TU.AmTr_v1.0_scaffold00140.50, evm_27.TU.AmTr_v1.0_scaffold00140.51, evm_27.TU.AmTr_v1.0_scaffold00140.55, evm_27.TU.AmTr_v1.0_scaffold00140.57, evm_27.TU.AmTr_v1.0_scaffold00140.8, evm_27.TU.AmTr_v1.0_scaffold00141.11, evm_27.TU.AmTr_v1.0_scaffold00141.14, evm_27.TU.AmTr_v1.0_scaffold00141.2, evm_27.TU.AmTr_v1.0_scaffold00141.21, evm_27.TU.AmTr_v1.0_scaffold00141.22, evm_27.TU.AmTr_v1.0_scaffold00141.23, evm_27.TU.AmTr_v1.0_scaffold00141.33, evm_27.TU.AmTr_v1.0_scaffold00141.36, evm_27.TU.AmTr_v1.0_scaffold00141.9, evm_27.TU.AmTr_v1.0_scaffold00142.18, evm_27.TU.AmTr_v1.0_scaffold00142.19, evm_27.TU.AmTr_v1.0_scaffold00142.20, evm_27.TU.AmTr_v1.0_scaffold00142.22, evm_27.TU.AmTr_v1.0_scaffold00142.23,
evm_27.TU.AmTr_v1.0_scaffold00142.26, evm_27.TU.AmTr_v1.0_scaffold00142.28, evm_27.TU.AmTr_v1.0_scaffold00142.29, evm_27.TU.AmTr_v1.0_scaffold00142.33, evm_27.TU.AmTr_v1.0_scaffold00142.41, evm_27.TU.AmTr_v1.0_scaffold00142.42, evm_27.TU.AmTr_v1.0_scaffold00142.45, evm_27.TU.AmTr_v1.0_scaffold00142.46, evm_27.TU.AmTr_v1.0_scaffold00142.5, evm_27.TU.AmTr_v1.0_scaffold00142.51, evm_27.TU.AmTr_v1.0_scaffold00142.57, evm_27.TU.AmTr_v1.0_scaffold00142.58, evm_27.TU.AmTr_v1.0_scaffold00142.60, evm_27.TU.AmTr_v1.0_scaffold00142.65, evm_27.TU.AmTr_v1.0_scaffold00142.66, evm_27.TU.AmTr_v1.0_scaffold00142.75, evm_27.TU.AmTr_v1.0_scaffold00142.8, evm_27.TU.AmTr_v1.0_scaffold00143.11, evm_27.TU.AmTr_v1.0_scaffold00143.16, evm_27.TU.AmTr_v1.0_scaffold00143.24, evm_27.TU.AmTr_v1.0_scaffold00143.31, evm_27.TU.AmTr_v1.0_scaffold00144.10, evm_27.TU.AmTr_v1.0_scaffold00144.11, evm_27.TU.AmTr_v1.0_scaffold00144.12, evm_27.TU.AmTr_v1.0_scaffold00144.18,
evm_27.TU.AmTr_v1.0_scaffold00144.20, evm_27.TU.AmTr_v1.0_scaffold00144.24, evm_27.TU.AmTr_v1.0_scaffold00144.26, evm_27.TU.AmTr_v1.0_scaffold00144.30, evm_27.TU.AmTr_v1.0_scaffold00144.35, evm_27.TU.AmTr_v1.0_scaffold00144.38, evm_27.TU.AmTr_v1.0_scaffold00144.41, evm_27.TU.AmTr_v1.0_scaffold00144.42, evm_27.TU.AmTr_v1.0_scaffold00144.58, evm_27.TU.AmTr_v1.0_scaffold00145.11, evm_27.TU.AmTr_v1.0_scaffold00145.12, evm_27.TU.AmTr_v1.0_scaffold00145.13, evm_27.TU.AmTr_v1.0_scaffold00145.15, evm_27.TU.AmTr_v1.0_scaffold00145.17, evm_27.TU.AmTr_v1.0_scaffold00145.18, evm_27.TU.AmTr_v1.0_scaffold00145.20, evm_27.TU.AmTr_v1.0_scaffold00145.23, evm_27.TU.AmTr_v1.0_scaffold00145.24, evm_27.TU.AmTr_v1.0_scaffold00145.30, evm_27.TU.AmTr_v1.0_scaffold00145.43, evm_27.TU.AmTr_v1.0_scaffold00145.5, evm_27.TU.AmTr_v1.0_scaffold00145.8, evm_27.TU.AmTr_v1.0_scaffold00146.13, evm_27.TU.AmTr_v1.0_scaffold00146.15, evm_27.TU.AmTr_v1.0_scaffold00146.16,
evm_27.TU.AmTr_v1.0_scaffold00146.17, evm_27.TU.AmTr_v1.0_scaffold00146.18, evm_27.TU.AmTr_v1.0_scaffold00146.20, evm_27.TU.AmTr_v1.0_scaffold00146.22, evm_27.TU.AmTr_v1.0_scaffold00146.23, evm_27.TU.AmTr_v1.0_scaffold00146.32, evm_27.TU.AmTr_v1.0_scaffold00146.33, evm_27.TU.AmTr_v1.0_scaffold00146.34, evm_27.TU.AmTr_v1.0_scaffold00146.35, evm_27.TU.AmTr_v1.0_scaffold00146.39, evm_27.TU.AmTr_v1.0_scaffold00146.4, evm_27.TU.AmTr_v1.0_scaffold00146.40, evm_27.TU.AmTr_v1.0_scaffold00146.42, evm_27.TU.AmTr_v1.0_scaffold00146.43, evm_27.TU.AmTr_v1.0_scaffold00146.47, evm_27.TU.AmTr_v1.0_scaffold00146.48, evm_27.TU.AmTr_v1.0_scaffold00146.49, evm_27.TU.AmTr_v1.0_scaffold00146.50, evm_27.TU.AmTr_v1.0_scaffold00146.51, evm_27.TU.AmTr_v1.0_scaffold00146.54, evm_27.TU.AmTr_v1.0_scaffold00146.57, evm_27.TU.AmTr_v1.0_scaffold00146.63, evm_27.TU.AmTr_v1.0_scaffold00146.66, evm_27.TU.AmTr_v1.0_scaffold00146.67, evm_27.TU.AmTr_v1.0_scaffold00147.11

Regulon: evm_27.TU.AmTr_v1.0_scaffold00071.194 targets
